A KEGG organism pathway
Organism: Buttiauxella ferragutiae (Prokaryotes > Bacteria > Enterobacteria > Buttiauxella)
The steps and any description are KEGG's general ones. This genome's genes are matched to them by orthology.

Reaction sequence 1
Step 1: Phenylacetic acid => Phenylacetyl-CoA. ATP + Phenylacetic acid + CoA <=> AMP + Diphosphate + Phenylacetyl-CoA (R02539, EC 6.2.1.30). Catalysed by phenylacetate-CoA ligase: paaF (MNO13_12415).
Step 2: Phenylacetyl-CoA => 2-(1,2-Epoxy-1,2-dihydrophenyl)acetyl-CoA. Phenylacetyl-CoA + Oxygen + NADPH + H+ <=> 2-(1,2-Epoxy-1,2-dihydrophenyl)acetyl-CoA + H2O + NADP+ (R09838, EC 1.14.13.149). Catalysed by ring-1,2-phenylacetyl-CoA epoxidase subunit PaaA: paaA (MNO13_12365); ring-1,2-phenylacetyl-CoA epoxidase subunit PaaB: paaB (MNO13_12370); ring-1,2-phenylacetyl-CoA epoxidase subunit PaaC: paaC (MNO13_12375); ring-1,2-phenylacetyl-CoA epoxidase subunit PaaD: paaJ (MNO13_12380); ring-1,2-phenylacetyl-CoA epoxidase subunit PaaE: paaK (MNO13_12385).
Step 3: 2-(1,2-Epoxy-1,2-dihydrophenyl)acetyl-CoA <=> 2-Oxepin-2(3H)-ylideneacetyl-CoA (R09837, EC 5.3.3.18). Catalysed by 2-(1,2-epoxy-1,2-dihydrophenyl)acetyl-CoA isomerase: paaG (MNO13_12395).
Step 4: 2-Oxepin-2(3H)-ylideneacetyl-CoA => 3-Oxo-5,6-dehydrosuberyl-CoA semialdehyde. 2-Oxepin-2(3H)-ylideneacetyl-CoA + H2O <=> 3-Oxo-5,6-dehydrosuberyl-CoA semialdehyde (R09836, EC 3.3.2.12). Catalysed by oxepin-CoA hydrolase / 3-oxo-5,6-dehydrosuberyl-CoA semialdehyde dehydrogenase: paaZ (MNO13_12360).
Step 5: 3-Oxo-5,6-dehydrosuberyl-CoA semialdehyde => 3-Oxo-5,6-dehydrosuberyl-CoA. 3-Oxo-5,6-dehydrosuberyl-CoA semialdehyde + NADP+ + H2O <=> 3-Oxo-5,6-dehydrosuberyl-CoA + NADPH + H+ (R09820, EC 1.2.1.91). Catalysed by oxepin-CoA hydrolase / 3-oxo-5,6-dehydrosuberyl-CoA semialdehyde dehydrogenase: paaZ.
Step 6: 3-Oxo-5,6-dehydrosuberyl-CoA => 5-Carboxy-2-pentenoyl-CoA. 3-Oxo-5,6-dehydrosuberyl-CoA + CoA <=> 5-Carboxy-2-pentenoyl-CoA + Acetyl-CoA (R09839, EC 2.3.1.223). Catalysed by 3-oxo-5,6-didehydrosuberyl-CoA/3-oxoadipyl-CoA thiolase: pcaF (MNO13_12410); 2-(1,2-epoxy-1,2-dihydrophenyl)acetyl-CoA isomerase: paaG.
Step 7: 5-Carboxy-2-pentenoyl-CoA => (3S)-3-Hydroxyadipyl-CoA. 5-Carboxy-2-pentenoyl-CoA + H2O <=> (3S)-3-Hydroxyadipyl-CoA (R06942, EC 4.2.1.17). Catalysed by enoyl-CoA hydratase: MNO13_12390.
Step 8: (3S)-3-Hydroxyadipyl-CoA => 3-Oxoadipyl-CoA. (3S)-3-Hydroxyadipyl-CoA + NAD+ <=> 3-Oxoadipyl-CoA + NADH + H+ (R06941, EC 1.1.1.157). Catalysed by 3-hydroxybutyryl-CoA dehydrogenase: paaC (MNO13_12400).
Step 9: 3-Oxoadipyl-CoA => Succinyl-CoA. Succinyl-CoA + Acetyl-CoA <=> CoA + 3-Oxoadipyl-CoA (R00829, EC 2.3.1.174). Catalysed by 3-oxo-5,6-didehydrosuberyl-CoA/3-oxoadipyl-CoA thiolase: pcaF.

Further reactions
* Phenylacetyl-CoA => Phenylacetic acid. Phenylacetyl-CoA + H2O <=> Phenylacetic acid + CoA (R09840, EC 3.1.2.-). Catalysed by acyl-CoA thioesterase: paaI (MNO13_12405).
* Phenylpyruvate <=> L-Phenylalanine. L-Phenylalanine + 2-Oxoglutarate <=> Phenylpyruvate + L-Glutamate (R00694, EC 2.6.1.1, 2.6.1.57, 2.6.1.9). Catalysed by aspartate aminotransferase: MNO13_16595; histidinol-phosphate aminotransferase: hisC (MNO13_08110); aromatic-amino-acid transaminase: tyrB (MNO13_22805).
* D-Phenylalanine => Phenylpyruvate. D-Phenylalanine + H2O + Quinone <=> Phenylpyruvate + Ammonia + Hydroquinone (R01374, EC 1.4.5.1). Catalysed by D-amino-acid dehydrogenase: MNO13_11135.
* Phenylacetaldehyde <=> Phenylacetic acid. Phenylacetaldehyde + NAD+ + H2O <=> Phenylacetic acid + NADH + H+ (R02536, EC 1.2.1.39). Catalysed by phenylacetaldehyde dehydrogenase: MNO13_12445, MNO13_21135.
* 2-Phenylacetamide => Phenylacetic acid. 2-Phenylacetamide + H2O <=> Phenylacetic acid + Ammonia (R02540, EC 3.5.1.4). Catalysed by amidase: MNO13_06480, MNO13_09300.
* L-Phenylalanine => N-Acetyl-L-phenylalanine. Acetyl-CoA + L-Phenylalanine <=> CoA + N-Acetyl-L-phenylalanine (R00693, EC 2.3.1.53). Catalysed by L-phenylalanine/L-methionine N-acetyltransferase: yhhY (MNO13_00795).
* L-Phenylalanine => 2-Phenylacetamide. L-Phenylalanine + Oxygen <=> 2-Phenylacetamide + CO2 (R00698, EC 1.11.1.21). Catalysed by catalase-peroxidase: katG (MNO13_23745).
* Phenethylamine <=> Phenylacetaldehyde. Phenethylamine + Oxygen + H2O <=> Phenylacetaldehyde + Ammonia + Hydrogen peroxide (R02613, EC 1.4.3.21). Catalysed by primary-amine oxidase: tynA (MNO13_12355).

Name of this pathway: Phenylalanine metabolism - Buttiauxella ferragutiae
KEGG pathway bft00360
Class: Metabolism > Amino acid metabolism

Modules complete in this genome
* Phenylacetate degradation, phenylaxetate => acetyl-CoA/succinyl-CoA (M00878)
